70346.7 (emmamglass/ProbioticsAndWomensHealth): Glycerophospholipid metabolism
Organism: Acinetobacter variabilis
25 reactions and 20 genes.
The model file names no subsystems; reactions are grouped by the subsystem or pathway that their identifiers have in BiGG, VMH, KEGG or MetaCyc, so a group may be only a fragment of its pathway.
Gene identifiers with a prefix, such as lbj:LBJ_1632, appear to be sequence matches in KEGG and can belong to other species.

1. Phsophatidyl-L-serine carboxy-lyase, EC 4.1.1.65
   ps_BS + H+ ⇌ Phosphatidylethanolamine + CO2  (cytosol)
   Genes: lbj:LBJ_1632 or lwl:FHG68_12300 or asj:AsACE_CH00077

2. Phosphatidylethanolamine 2-acylhydrolase, EC 3.1.1.4
   H2O + Phosphatidylethanolamine ⇌ L-2-Lysophosphatidylethanolamine + Carboxylic acid + H+  (cytosol)
   Genes: bvi:Bcep1808_6306 or alw:FOB21_16925 or marj:MARI_12610

3. Phosphatidylserine 1-acylhydrolase, EC 3.1.1.32
   H2O + ps_BS ⇌ 2-Acyl-sn-glycero-3-phosphoserine + Carboxylic acid + H+  (cytosol)
   Genes: bvi:Bcep1808_6306 or alw:FOB21_16925

4. Phosphatidylethanolamine 1-acylhydrolase, EC 3.1.1.32
   H2O + Phosphatidylethanolamine ⇌ L-1-Lysophosphatidylethanolamine + Carboxylic acid + H+  (cytosol)
   Genes: bvi:Bcep1808_6306 or alw:FOB21_16925

5. L-2-Lysophosphatidylethanolamine aldehydohydrolase, EC 3.1.1.5
   L-1-Lysophosphatidylethanolamine + H2O ⇌ Glycerophosphoethanolamine + Carboxylic acid + H+  (cytosol)
   Genes: dal:Dalk_2094

6. 1-Acyl-sn-glycero-3-phosphoethanolamine aldehydohydrolase, EC 3.1.1.5
   H2O + L-2-Lysophosphatidylethanolamine ⇌ Carboxylic acid + H+ + Glycerophosphoethanolamine  (cytosol)
   Genes: dal:Dalk_2094

7. 2-Lysophosphatidylcholine Acylhydrolase, EC 3.1.1.5
   H2O + 2-Lysolecithin ⇌ Carboxylic acid + H+ + Glycerophosphocholine  (cytosol)
   Genes: dal:Dalk_2094

8. 2-Acyl-sn-glycero-3-phosphocholine acylhydrolase, EC 3.1.1.5
   H2O + 3-Lysolecithin ⇌ Glycerophosphocholine + H+ + Fatty acid  (cytosol)
   Genes: dal:Dalk_2094

9. Sn-Glycero-3-Phosphocholine Glycerophosphohydrolase, EC 3.1.4.2, 3.1.4.46
   H2O + Glycerophosphocholine → H+ + Glycerol-3-phosphate + Choline  (cytosol)
   Genes: alw:FOB21_12630

10. CDPdiacylglycerol:sn-glycerol-3-phosphate 3-phosphatidyltransferase, EC 2.7.8.5
   CDP-diacylglycerol + Glycerol-3-phosphate ⇌ CMP + H+ + Phosphatidylglycerophosphate  (cytosol)
   Genes: alw:FOB21_11150

11. Phosphatidylglycerophosphate phosphohydrolase, EC 3.1.3.27
   Phosphatidylglycerophosphate + H2O ⇌ Phosphate + Phosphatidylglycerol  (cytosol)
   Genes: vvl:VV93_v1c31020 or alw:FOB21_09385

12. cardiolipin synthase, EC 2.7.8.-
   2 Phosphatidylglycerol ⇌ Cardiolipin + Glycerol  (cytosol)
   Genes: nko:Niako_3669 or xph:XppCFBP6546_13635 or lacs:H4075_05005 or bon:A361_12315

13. 1.1.1.8-RXN, EC 1.1.1.94
   NAD + Glycerol-3-phosphate ⇌ NADH + H+ + Glycerone-phosphate  (cytosol)
   Genes: alw:FOB21_15900

14. Glycerol-3-Phosphate Dehydrogenase (Nad(P)+)-(Nadp), EC 1.1.1.94
   NADP + Glycerol-3-phosphate ⇌ NADPH + H+ + Glycerone-phosphate  (cytosol)
   Genes: alw:FOB21_15900

15. CTP:sn-glycerol-3-phosphate cytidylyltransferase, EC 2.7.7.39
   CTP + Glycerol-3-phosphate ⇌ PPi + CDPglycerol  (cytosol)

16. Phosphatidylcholine phosphatidohydrolase, EC 3.1.4.4
   H2O + Lecithin ⇌ Choline + H+ + 1,2-diacyl-sn-glycerol 3-phosphate  (cytosol)
   Genes: hte:Hydth_1805

17. Phosphatidylethanolamine phosphatidohydrolase, EC 3.1.4.4
   H2O + Phosphatidylethanolamine ⇌ H+ + Aminoethanol + 1,2-diacyl-sn-glycerol 3-phosphate  (cytosol)
   Genes: hte:Hydth_1805

18. CTP:phosphatidate cytidyltransferase, EC 2.7.7.41
   CTP + 1,2-diacyl-sn-glycerol 3-phosphate ⇌ PPi + CDP-diacylglycerol  (cytosol)
   Genes: alw:FOB21_16570

19. Phosphatidylcholine 2-acylhydrolase, EC 3.1.1.4
   Lecithin + H2O ⇌ 2-Lysolecithin + H+ + Fatty acid  (cytosol)
   Genes: bvi:Bcep1808_6306 or alw:FOB21_16925 or marj:MARI_12610

20. Phosphatidylcholine 1-acylhydrolase, EC 3.1.1.32
   H2O + Lecithin ⇌ 3-Lysolecithin + H+ + Fatty acid  (cytosol)
   Genes: bvi:Bcep1808_6306 or alw:FOB21_16925

21. Glycerophosphodiester phosphodiesterase (Glycerophosphoethanolamine), EC 3.1.4.2, 3.1.4.46
   H2O + Glycerophosphoethanolamine → H+ + Glycerol-3-phosphate + Aminoethanol  (cytosol)
   Genes: alw:FOB21_12630

22. S-Adenosyl-L-methionine:phosphatidylethanolamine N-methyltransferase, EC 2.1.1.17
   S-Adenosyl-L-methionine + Phosphatidylethanolamine ⇌ Phosphatidyl-N-methylethanolamine + S-Adenosyl-homocysteine + H+  (cytosol)
   Genes: mdh:AYM39_21025

23. S-Adenosyl-L-Methionine:Phosphatidyl-N-Dimethylethanolamine N-Methyltransferase, EC 2.1.1.71
   Phosphatidyl-N-dimethylethanolamine + S-Adenosyl-L-methionine ⇌ S-Adenosyl-homocysteine + H+ + Lecithin  (cytosol)
   Genes: mdh:AYM39_21025

24. Phosphatidyl-N-Methylethanolamine N-Methyltransferase, EC 2.1.1.71
   S-Adenosyl-L-methionine + Phosphatidyl-N-methylethanolamine ⇌ S-Adenosyl-homocysteine + H+ + Phosphatidyl-N-dimethylethanolamine  (cytosol)
   Genes: mdh:AYM39_21025

25. Geranylgeranyl Diphosphate:Sn-3-O-(Geranylgeranyl)Glycerol 1-Phosphate Geranylgeranyltransferase, EC 2.5.1.42
   Geranylgeranyl diphosphate + sn-3-O-(Geranylgeranyl)glycerol 1-phosphate → 2,3-Bis-O-(geranylgeranyl)glycerol 1-phosphate + PPi + H+  (cytosol)
   Genes: gfo:GFO_1812

Genes: lbj:LBJ_1632, lwl:FHG68_12300, asj:AsACE_CH00077, nko:Niako_3669, xph:XppCFBP6546_13635, lacs:H4075_05005, bon:A361_12315, bvi:Bcep1808_6306, alw:FOB21_16925, marj:MARI_12610, vvl:VV93_v1c31020, alw:FOB21_09385, hte:Hydth_1805, gfo:GFO_1812, dal:Dalk_2094, alw:FOB21_11150, mdh:AYM39_21025, alw:FOB21_15900, alw:FOB21_12630, alw:FOB21_16570